A KEGG organism pathway
Organism: Xanthomonas euroxanthea (Prokaryotes > Bacteria > other Gammaproteobacteria > Xanthomonas)
Projected from a reference pathway through KEGG orthologs, so not all of it need apply to this organism.

## Reaction sequence 1
(1) Pyruvate => (S)-2-Acetolactate. (S)-2-Acetolactate + CO2 <=> 2 Pyruvate (R00226, EC 2.2.1.6). Catalysed by acetolactate synthase I/II/III large subunit: XSP_003291; acetolactate synthase II small subunit: XSP_003292.
(2) (S)-2-Acetolactate <=> 3-Hydroxy-3-methyl-2-oxobutanoic acid (R05071, EC 1.1.1.86). Catalysed by ketol-acid reductoisomerase: ilvC (XSP_003290).
(3) 3-Hydroxy-3-methyl-2-oxobutanoic acid <=> (R)-2,3-Dihydroxy-3-methylbutanoate. (R)-2,3-Dihydroxy-3-methylbutanoate + NADP+ <=> 3-Hydroxy-3-methyl-2-oxobutanoic acid + NADPH + H+ (R04440, EC 1.1.1.86). Catalysed by ketol-acid reductoisomerase: ilvC.
Alternative to steps 2-3: (S)-2-Acetolactate => (R)-2,3-Dihydroxy-3-methylbutanoate. (R)-2,3-Dihydroxy-3-methylbutanoate + NADP+ <=> (S)-2-Acetolactate + NADPH + H+ (R04439, EC 1.1.1.86). Catalysed by ketol-acid reductoisomerase: ilvC.
(4) (R)-2,3-Dihydroxy-3-methylbutanoate => 3-Methyl-2-oxobutanoic acid. (R)-2,3-Dihydroxy-3-methylbutanoate <=> 3-Methyl-2-oxobutanoic acid + H2O (R04441, EC 4.2.1.9). Catalysed by dihydroxy-acid dehydratase: ilvD (XSP_000354).
(5) 3-Methyl-2-oxobutanoic acid => L-Valine. L-Valine + 2-Oxoglutarate <=> 3-Methyl-2-oxobutanoic acid + L-Glutamate (R01214, EC 2.6.1.42). Catalysed by branched-chain amino acid aminotransferase: XSP_000913.
(6) New starting compound: 2-Oxobutanoate => (S)-2-Aceto-2-hydroxybutanoate. Pyruvate + 2-Oxobutanoate <=> (S)-2-Aceto-2-hydroxybutanoate + CO2 (R08648, EC 2.2.1.6). Catalysed by acetolactate synthase I/II/III large subunit: XSP_003291; acetolactate synthase II small subunit: XSP_003292.
(7) (S)-2-Aceto-2-hydroxybutanoate <=> (R)-3-Hydroxy-3-methyl-2-oxopentanoate (R05069, EC 1.1.1.86). Catalysed by ketol-acid reductoisomerase: ilvC.
(8) (R)-3-Hydroxy-3-methyl-2-oxopentanoate <=> (R)-2,3-Dihydroxy-3-methylpentanoate. (R)-2,3-Dihydroxy-3-methylpentanoate + NADP+ <=> (R)-3-Hydroxy-3-methyl-2-oxopentanoate + NADPH + H+ (R05068, EC 1.1.1.86). Catalysed by ketol-acid reductoisomerase: ilvC.
(9) (R)-2,3-Dihydroxy-3-methylpentanoate => (S)-3-Methyl-2-oxopentanoic acid. (R)-2,3-Dihydroxy-3-methylpentanoate <=> (S)-3-Methyl-2-oxopentanoic acid + H2O (R05070, EC 4.2.1.9). Catalysed by dihydroxy-acid dehydratase: ilvD.
(10) (S)-3-Methyl-2-oxopentanoic acid => L-Isoleucine. L-Isoleucine + 2-Oxoglutarate <=> (S)-3-Methyl-2-oxopentanoic acid + L-Glutamate (R02199, EC 2.6.1.42). Catalysed by branched-chain amino acid aminotransferase: XSP_000913.

## Reaction sequence 2
(1) 3-Methyl-2-oxobutanoic acid + Acetyl-CoA => alpha-Isopropylmalate. alpha-Isopropylmalate + CoA <=> Acetyl-CoA + 3-Methyl-2-oxobutanoic acid + H2O (R01213, EC 2.3.3.13). Catalysed by 2-isopropylmalate synthase: XSP_003294.
(2) alpha-Isopropylmalate <=> (2R,3S)-3-Isopropylmalate. alpha-Isopropylmalate <=> 2-Isopropylmaleate + H2O (R03968, EC 4.2.1.33). Catalysed by 3-isopropylmalate/(R)-2-methylmalate dehydratase large subunit: leuC (XSP_003297); 3-isopropylmalate/(R)-2-methylmalate dehydratase small subunit: leuD (XSP_003296). Then: (2R,3S)-3-Isopropylmalate <=> 2-Isopropylmaleate + H2O (R04001, EC 4.2.1.33). Catalysed by 3-isopropylmalate/(R)-2-methylmalate dehydratase large subunit: leuC; 3-isopropylmalate/(R)-2-methylmalate dehydratase small subunit: leuD.
(3) (2R,3S)-3-Isopropylmalate => 4-Methyl-2-oxopentanoate. (2R,3S)-3-Isopropylmalate + NAD+ <=> (2S)-2-Isopropyl-3-oxosuccinate + NADH + H+ (R04426, EC 1.1.1.85). Catalysed by 3-isopropylmalate dehydrogenase: leuB (XSP_003295). Then: 4-Methyl-2-oxopentanoate + CO2 <=> (2S)-2-Isopropyl-3-oxosuccinate (R01652). Non-enzymatic.

## Reaction sequence 3 (genes listed for only part of it)
(1) Pyruvate => (R)-2-Methylmalate. Reaction R07399. No gene is listed for this step.
(2) (R)-2-Methylmalate => 2-Methylmaleate. (R)-2-Methylmalate <=> 2-Methylmaleate + H2O (R03896, EC 4.2.1.35). Catalysed by 3-isopropylmalate/(R)-2-methylmalate dehydratase large subunit: leuC; 3-isopropylmalate/(R)-2-methylmalate dehydratase small subunit: leuD.
(3) 2-Methylmaleate => D-erythro-3-Methylmalate. 2-Methylmaleate + H2O <=> D-erythro-3-Methylmalate (R03898, EC 4.2.1.35). Catalysed by 3-isopropylmalate/(R)-2-methylmalate dehydratase large subunit: leuC; 3-isopropylmalate/(R)-2-methylmalate dehydratase small subunit: leuD.
(4) D-erythro-3-Methylmalate => 2-Oxobutanoate. 2-Oxobutanoate + CO2 + NADH + H+ <=> D-erythro-3-Methylmalate + NAD+ (R00994, EC 1.1.1.85). Catalysed by 3-isopropylmalate dehydrogenase: leuB.

## Further reactions
L-Threonine => 2-Oxobutanoate. L-Threonine <=> 2-Oxobutanoate + Ammonia (R00996, EC 4.3.1.19). Catalysed by threonine dehydratase: XSP_000389, XSP_003293.
3-Methyl-2-oxobutanoic acid <=> L-Valine. L-Valine + Pyruvate <=> 3-Methyl-2-oxobutanoic acid + L-Alanine (R01215, EC 2.6.1.66). Catalysed by alanine-synthesizing transaminase: XSP_003331.
3-Methyl-2-oxobutanoic acid => L-Valine. L-Valine + H2O + NAD+ <=> 3-Methyl-2-oxobutanoic acid + Ammonia + NADH + H+ (R01434, EC 1.4.1.9). Catalysed by leucine dehydrogenase: XSP_001382.
(S)-3-Methyl-2-oxopentanoic acid => L-Isoleucine. L-Isoleucine + NAD+ + H2O <=> (S)-3-Methyl-2-oxopentanoic acid + Ammonia + NADH + H+ (R02196, EC 1.4.1.9). Catalysed by leucine dehydrogenase: XSP_001382.
L-Leucine <=> 4-Methyl-2-oxopentanoate. L-Leucine + H2O + NAD+ <=> 4-Methyl-2-oxopentanoate + Ammonia + NADH + H+ (R01088, EC 1.4.1.9). Catalysed by leucine dehydrogenase: XSP_001382.
L-Leucine <=> 4-Methyl-2-oxopentanoate. L-Leucine + 2-Oxoglutarate <=> 4-Methyl-2-oxopentanoate + L-Glutamate (R01090, EC 2.6.1.42). Catalysed by branched-chain amino acid aminotransferase: XSP_000913.

## Compounds on the reference map, across all species
Pyruvate; Acetyl-CoA; 2-Oxobutanoate; L-Leucine; 3-Methyl-2-oxobutanoic acid; L-Valine; L-Threonine; 4-Methyl-2-oxopentanoate; L-Isoleucine; (S)-3-Methyl-2-oxopentanoic acid; 2-Methylmaleate; alpha-Isopropylmalate; (R)-2-Methylmalate; 2-Isopropylmaleate; 3-Hydroxy-3-methyl-2-oxobutanoic acid; (2S)-2-Isopropyl-3-oxosuccinate; (R)-2,3-Dihydroxy-3-methylbutanoate; (2R,3S)-3-Isopropylmalate; (S)-2-Aceto-2-hydroxybutanoate; (R)-2,3-Dihydroxy-3-methylpentanoate; (S)-2-Acetolactate; D-erythro-3-Methylmalate; (R)-3-Hydroxy-3-methyl-2-oxopentanoate

Name of this pathway: Valine, leucine and isoleucine biosynthesis - Xanthomonas euroxanthea
KEGG pathway xeu00290
Class: Metabolism > Amino acid metabolism

## Modules complete in this genome
Valine/isoleucine biosynthesis, pyruvate => valine / 2-oxobutanoate => isoleucine (M00019)
Isoleucine biosynthesis, threonine => 2-oxobutanoate => isoleucine (M00570)
Leucine biosynthesis, 2-oxoisovalerate => 2-oxoisocaproate (M00432)

## Related pathways
Glycine, serine and threonine metabolism; Valine, leucine and isoleucine degradation; Pyruvate metabolism
